Pyridoxal 5'-phosphate salvage in Paraburkholderia dioscoreae

Class: Cofactor metabolism. Proteins placed by automatic annotation (unreviewed entries).

Sub-pathway: pyridoxal 5'-phosphate from pyridoxal
Step 1 of 1: pyridoxal kinase (EC 2.7.1.35). Genes: pdxY (PDMSB3_1551, A0A5Q4ZC57)
  pyridoxal + ATP = pyridoxal 5'-phosphate + ADP + H(+) [RHEA:10224]

Sub-pathway: pyridoxal 5'-phosphate from pyridoxine 5'-phosphate
Step 1 of 1: pyridoxal 5'-phosphate synthase (EC 1.4.3.5). Genes: pdxH (PDMSB3_3626, A0A5Q4Z2H6)
  pyridoxine 5'-phosphate + O2 = pyridoxal 5'-phosphate + H2O2 [RHEA:15149]
  pyridoxamine 5'-phosphate + O2 + H2O = pyridoxal 5'-phosphate + H2O2 + NH4(+) [RHEA:15817]
